Bile acid biosynthesis in Meleagris gallopavo

Class: Lipid metabolism. Proteins placed by automatic annotation (unreviewed entries).

Member: cholesterol 7alpha-monooxygenase (EC 1.14.14.23). Genes: LOC100539035 (G1NEW9)
  cholesterol + reduced [NADPH--hemoprotein reductase] + O2 = 7alpha-hydroxycholesterol + oxidized [NADPH--hemoprotein reductase] + H2O + H(+) [RHEA:21812]
